A KEGG organism pathway
Organism: Truepera radiovictrix (Prokaryotes > Bacteria > Deinococcota > Truepera)
Genes are placed on KEGG's reference pathway by orthology. The organism may not use every step.

Reactions:
* 5-Aminopentanoate <=> 5-Oxopentanoate. 5-Aminopentanoate + 2-Oxoglutarate <=> 5-Oxopentanoate + L-Glutamate (R02274, EC 2.6.1.48). Catalysed by 4-aminobutyrate aminotransferase / (S)-3-amino-2-methylpropionate transaminase / 5-aminovalerate transaminase: Trad_0121, Trad_1097.
* 5-Oxopentanoate <=> Glutarate. 5-Oxopentanoate + NAD+ + H2O <=> Glutarate + NADH + H+ (R02401, EC 1.2.1.20). Catalysed by succinate-semialdehyde dehydrogenase / glutarate-semialdehyde dehydrogenase: Trad_0120, Trad_0137.
* Glutaryl-CoA => Crotonoyl-CoA. Glutaryl-CoA + Electron-transferring flavoprotein <=> Crotonoyl-CoA + Reduced electron-transferring flavoprotein + CO2 (R02488, EC 1.3.8.6). Catalysed by glutaryl-CoA dehydrogenase: Trad_0057, Trad_2950.
* Crotonoyl-CoA => (S)-3-Hydroxybutanoyl-CoA. (S)-3-Hydroxybutanoyl-CoA <=> Crotonoyl-CoA + H2O (R03026, EC 4.2.1.17). Catalysed by 3-hydroxyacyl-CoA dehydrogenase / enoyl-CoA hydratase / 3-hydroxybutyryl-CoA epimerase: Trad_2740.
* (S)-3-Hydroxybutanoyl-CoA <=> Acetoacetyl-CoA. (S)-3-Hydroxybutanoyl-CoA + NAD+ <=> Acetoacetyl-CoA + NADH + H+ (R01975, EC 1.1.1.35). Catalysed by 3-hydroxyacyl-CoA dehydrogenase / enoyl-CoA hydratase / 3-hydroxybutyryl-CoA epimerase: Trad_2740.
* Acetoacetyl-CoA => Acetyl-CoA. 2 Acetyl-CoA <=> CoA + Acetoacetyl-CoA (R00238, EC 2.3.1.9). Catalysed by acetyl-CoA C-acetyltransferase: Trad_1984.
* Delta1-Piperideine-2-carboxylate => L-Pipecolate. L-Pipecolate + NADP+ <=> Delta1-Piperideine-2-carboxylate + NADPH + H+ (R02203, EC 1.5.1.1). Catalysed by 1-piperideine-2-carboxylate/1-pyrroline-2-carboxylate reductase [NAD(P)H]: Trad_0061.
* [Dihydrolipoyllysine-residue succinyltransferase] S-glutaryldihydrolipoyllysine => Glutaryl-CoA. Glutaryl-CoA + Enzyme N6-(dihydrolipoyl)lysine <=> CoA + [Dihydrolipoyllysine-residue succinyltransferase] S-glutaryldihydrolipoyllysine (R02571, EC 2.3.1.61). Catalysed by 2-oxoglutarate dehydrogenase E2 component (dihydrolipoamide succinyltransferase): Trad_0898.
* Enzyme N6-(dihydrolipoyl)lysine => Enzyme N6-(lipoyl)lysine. Enzyme N6-(dihydrolipoyl)lysine + NAD+ <=> Enzyme N6-(lipoyl)lysine + NADH + H+ (R07618, EC 1.8.1.4). Catalysed by dihydrolipoyl dehydrogenase: Trad_0899, Trad_2118.
* Delta1-Piperideine-2-carboxylate => L-Pipecolate. L-Pipecolate + NAD+ <=> Delta1-Piperideine-2-carboxylate + NADH + H+ (R02201, EC 1.5.1.1). Catalysed by 1-piperideine-2-carboxylate/1-pyrroline-2-carboxylate reductase [NAD(P)H]: Trad_0061.
* 4-Trimethylammoniobutanal => 4-Trimethylammoniobutanoate. 4-Trimethylammoniobutanal + NAD+ + H2O <=> 4-Trimethylammoniobutanoate + NADH + H+ (R03283, EC 1.2.1.3). Catalysed by aldehyde dehydrogenase (NAD+): Trad_0840.

This pathway is Lysine degradation - Truepera radiovictrix.
KEGG pathway tra00310
Class: Metabolism > Amino acid metabolism
